Pathway: Terpenoid backbone biosynthesis - Pseudomonas taiwanensis
KEGG pathway ptai00900
Organism: Pseudomonas taiwanensis (Prokaryotes > Bacteria > other Gammaproteobacteria > Pseudomonas)
Genes are placed on KEGG's reference pathway by orthology. The organism may not use every step.
Class: Metabolism > Metabolism of terpenoids and polyketides

Terpenoids, also known as isoprenoids, are a large class of natural products consisting of isoprene (C5) units. There are two biosynthetic pathways, the mevalonate pathway and the non-mevalonate pathway or the MEP/DOXP pathway, for the terpenoid building blocks: isopentenyl diphosphate (IPP) and dimethylallyl diphosphate (DMAPP). The action of prenyltransferases then generates higher-order building blocks: geranyl diphosphate (GPP), farsenyl diphosphate (FPP), and geranylgeranyl diphosphate (GGPP), which are the precursors of monoterpenoids (C10), sesquiterpenoids (C15), and diterpenoids (C20), respectively. Condensation of these building blocks gives rise to the precursors of sterols (C30) and carotenoids (C40). The MEP/DOXP pathway is absent in higher animals and fungi, but in green plants the MEP/DOXP and mevalonate pathways co-exist in separate cellular compartments. The MEP/DOXP pathway, operating in the plastids, is responsible for the formation of essential oil monoterpenes and linalyl acetate, some sesquiterpenes, diterpenes, and carotenoids and phytol. The mevalonate pathway, operating in the cytosol, gives rise to triterpenes, sterols, and most sesquiterpenes.

C5 isoprenoid biosynthesis, non-mevalonate pathway (module M00096, partly present):
(1) D-Glyceraldehyde 3-phosphate + Pyruvate <=> 1-Deoxy-D-xylulose 5-phosphate. Pyruvate + D-Glyceraldehyde 3-phosphate <=> 1-Deoxy-D-xylulose 5-phosphate + CO2 (R05636, EC 2.2.1.7). Catalysed by 1-deoxy-D-xylulose-5-phosphate synthase: dxs (ICN73_03845).
(2) 1-Deoxy-D-xylulose 5-phosphate => 2-C-Methyl-D-erythritol 4-phosphate. 2-C-Methyl-D-erythritol 4-phosphate + NADP+ <=> 1-Deoxy-D-xylulose 5-phosphate + NADPH + H+ (R05688, EC 1.1.1.267). Catalysed by 1-deoxy-D-xylulose-5-phosphate reductoisomerase: ICN73_12215.
(3) 2-C-Methyl-D-erythritol 4-phosphate => 4-(Cytidine 5'-diphospho)-2-C-methyl-D-erythritol. 2-C-Methyl-D-erythritol 4-phosphate + CTP <=> 4-(Cytidine 5'-diphospho)-2-C-methyl-D-erythritol + Diphosphate (R05633, EC 2.7.7.60). Catalysed by 2-C-methyl-D-erythritol 4-phosphate cytidylyltransferase: ispD (ICN73_12295).
(4) 4-(Cytidine 5'-diphospho)-2-C-methyl-D-erythritol => 2-Phospho-4-(cytidine 5'-diphospho)-2-C-methyl-D-erythritol. 4-(Cytidine 5'-diphospho)-2-C-methyl-D-erythritol + ATP <=> 2-Phospho-4-(cytidine 5'-diphospho)-2-C-methyl-D-erythritol + ADP (R05634, EC 2.7.1.148). Catalysed by 4-diphosphocytidyl-2-C-methyl-D-erythritol kinase: ispE (ICN73_02800).
(5) 2-Phospho-4-(cytidine 5'-diphospho)-2-C-methyl-D-erythritol => 2-C-Methyl-D-erythritol 2,4-cyclodiphosphate. 2-Phospho-4-(cytidine 5'-diphospho)-2-C-methyl-D-erythritol <=> 2-C-Methyl-D-erythritol 2,4-cyclodiphosphate + CMP (R05637, EC 4.6.1.12). Catalysed by 2-C-methyl-D-erythritol 2,4-cyclodiphosphate synthase: ispF (ICN73_12315).
(6) 2-C-Methyl-D-erythritol 2,4-cyclodiphosphate => 1-Hydroxy-2-methyl-2-butenyl 4-diphosphate. 2-C-Methyl-D-erythritol 2,4-cyclodiphosphate + 2 Reduced ferredoxin <=> 1-Hydroxy-2-methyl-2-butenyl 4-diphosphate + H2O + 2 Oxidized ferredoxin (R08689, EC 1.17.7.1). Catalysed by (E)-4-hydroxy-3-methylbut-2-enyl-diphosphate synthase: ispG (ICN73_02135). Alternatively: 1-Hydroxy-2-methyl-2-butenyl 4-diphosphate + H2O + Oxidized flavodoxin <=> 2-C-Methyl-D-erythritol 2,4-cyclodiphosphate + Reduced flavodoxin (R10859, EC 1.17.7.3). Catalysed by (E)-4-hydroxy-3-methylbut-2-enyl-diphosphate synthase: ispG.
(7) 1-Hydroxy-2-methyl-2-butenyl 4-diphosphate => Isopentenyl diphosphate. 1-Hydroxy-2-methyl-2-butenyl 4-diphosphate + 2 Reduced ferredoxin + 2 H+ <=> Isopentenyl diphosphate + 2 Oxidized ferredoxin + H2O (R05884, EC 1.17.7.4). Catalysed by 4-hydroxy-3-methylbut-2-en-1-yl diphosphate reductase: ispH (ICN73_03410).
(8) Isopentenyl diphosphate <=> Dimethylallyl diphosphate. Reaction R01123. No gene is listed for this step.

C10-C20 isoprenoid biosynthesis, bacteria (module M00364, partly present):
(1) Dimethylallyl diphosphate + Isopentenyl diphosphate => Geranyl diphosphate. Dimethylallyl diphosphate + Isopentenyl diphosphate <=> Diphosphate + Geranyl diphosphate (R01658, EC 2.5.1.1). Catalysed by geranylgeranyl diphosphate synthase, type II: ispA (ICN73_03840).
(2) Geranyl diphosphate + Isopentenyl diphosphate => trans,trans-Farnesyl diphosphate. Geranyl diphosphate + Isopentenyl diphosphate <=> Diphosphate + trans,trans-Farnesyl diphosphate (R02003, EC 2.5.1.10). Catalysed by geranylgeranyl diphosphate synthase, type II: ispA.
(3) trans,trans-Farnesyl diphosphate + Isopentenyl diphosphate => Geranylgeranyl diphosphate. trans,trans-Farnesyl diphosphate + Isopentenyl diphosphate <=> Diphosphate + Geranylgeranyl diphosphate (R02061, EC 2.5.1.29). Catalysed by geranylgeranyl diphosphate synthase, type II: ispA.

Further reactions:
* Acetyl-CoA <=> Acetoacetyl-CoA. 2 Acetyl-CoA <=> CoA + Acetoacetyl-CoA (R00238, EC 2.3.1.9). Catalysed by acetyl-CoA C-acetyltransferase: ICN73_22620, ICN73_03550, ICN73_10645, ICN73_14440, ICN73_15280.
* (S)-3-Hydroxy-3-methylglutaryl-CoA <=> (R)-Mevalonate. (R)-Mevalonate + CoA + 2 NAD+ <=> (S)-3-Hydroxy-3-methylglutaryl-CoA + 2 NADH + 2 H+ (R02081, EC 1.1.1.88). Catalysed by hydroxymethylglutaryl-CoA reductase: ICN73_21890.
* trans-Anhydromevalonate 5-phosphate => Isopentenyl phosphate. trans-Anhydromevalonate 5-phosphate <=> Isopentenyl phosphate + CO2 (R12895, EC 4.1.1.126). Catalysed by flavin prenyltransferase: ICN73_03720.
* 1-Hydroxy-2-methyl-2-butenyl 4-diphosphate => Dimethylallyl diphosphate. Dimethylallyl diphosphate + 2 Oxidized ferredoxin + H2O <=> 1-Hydroxy-2-methyl-2-butenyl 4-diphosphate + 2 Reduced ferredoxin + 2 H+ (R08210, EC 1.17.7.4). Catalysed by 4-hydroxy-3-methylbut-2-en-1-yl diphosphate reductase: ispH.
* trans,trans-Farnesyl diphosphate => di-trans,poly-cis-Undecaprenyl diphosphate. trans,trans-Farnesyl diphosphate + 8 Isopentenyl diphosphate <=> di-trans,poly-cis-Undecaprenyl diphosphate + 8 Diphosphate (R06447, EC 2.5.1.31). Catalysed by undecaprenyl diphosphate synthase: uppS (ICN73_12205).
* trans,trans-Farnesyl diphosphate => all-trans-Octaprenyl diphosphate. trans,trans-Farnesyl diphosphate + 5 Isopentenyl diphosphate <=> all-trans-Octaprenyl diphosphate + 5 Diphosphate (R09248, EC 2.5.1.90). Catalysed by octaprenyl-diphosphate synthase: ICN73_03005.
